Clusters of the STRING functional association network
Organism: Methanosphaerula palustris E1-9c
Each line gives the genes, then the name.

MPAL_RS00610, MPAL_RS01795, glmM, MPAL_RS07135, MPAL_RS08750, MPAL_RS10845, MPAL_RS10870, MPAL_RS10875, MPAL_RS11755, MPAL_RS12000, rfbB, rfbD, MPAL_RS12015 -> Streptomycin biosynthesis, and Cupin domain
MPAL_RS01795, MPAL_RS12000, rfbB, rfbD, MPAL_RS12015 -> Polyketide sugar unit biosynthesis
MPAL_RS10930, rfbH, MPAL_RS10945, rfbG, rfbF -> Mixed, incl. DegT/DnrJ/EryC1/StrS aminotransferase, and Cytidylyltransferase activity
MPAL_RS04130, MPAL_RS04135, fcl, MPAL_RS10635, gmd, MPAL_RS10645, MPAL_RS10915 -> Mixed, incl. GDP-mannose 4,6-dehydratase, and Diaminopimelate biosynthetic process
MPAL_RS00885, MPAL_RS00890, wecB, MPAL_RS01870, MPAL_RS02950, MPAL_RS02955, MPAL_RS03075, MPAL_RS03085, MPAL_RS04185, MPAL_RS04190, MPAL_RS04640, MPAL_RS10650, MPAL_RS12025 -> Mixed, incl. UDP binding domain, and Glycosyl transferases group 1
wecB, MPAL_RS04185, MPAL_RS04190, MPAL_RS04640, MPAL_RS10650 -> UDP binding domain, and UDP-N-acetylglucosamine 2-epimerase
MPAL_RS00885, MPAL_RS00890, MPAL_RS01870, MPAL_RS03075, MPAL_RS12025 -> S-layer organization
MPAL_RS01850, MPAL_RS04260, MPAL_RS07085, MPAL_RS10140, MPAL_RS10910 -> Glycosyl transferase, family 1, and Carboxylic ester hydrolase activity
MPAL_RS01995, MPAL_RS04195, MPAL_RS07610, aglJ, MPAL_RS07620 -> Glycosyltransferase 2-like, and Uncharacterised conserved protein UCP018671
MPAL_RS01770, MPAL_RS01780, MPAL_RS01785, MPAL_RS01800, MPAL_RS01805, MPAL_RS14095, MPAL_RS01815, MPAL_RS01820, MPAL_RS01825, MPAL_RS01830, MPAL_RS01835 -> Mixed, incl. Glycosyltransferase subfamily 4-like, N-terminal domain, and Thylakoid
MPAL_RS01815, MPAL_RS01820, MPAL_RS01825, MPAL_RS01830, MPAL_RS01835 -> Mixed, incl. Thylakoid, and Methyltransferase domain
glmS, glmU, MPAL_RS01610, MPAL_RS01615, MPAL_RS01620, pcm -> Mixed, incl. UDP-GlcNAc diphosphorylase/GlcNAc-1-P N-acetyltransferase, GlmU, archaeal-type, and SIS domain
MPAL_RS15000, MPAL_RS04225, MPAL_RS04230, MPAL_RS04235, MPAL_RS04240, MPAL_RS04245, MPAL_RS04250 -> Mixed, incl. GlcNAc-PI de-N-acetylase, and ATP-grasp domain
MPAL_RS00575, polX, MPAL_RS00585, feoB, MPAL_RS00595, dphB, MPAL_RS14030, MPAL_RS00615, MPAL_RS00620, MPAL_RS00625, MPAL_RS00630, MPAL_RS00665, MPAL_RS00670, MPAL_RS00675, MPAL_RS14895, MPAL_RS00685, MPAL_RS00690, MPAL_RS00695, MPAL_RS06425 -> Mostly uncharacterized, incl. Right handed beta helix domain, and TRASH domain
MPAL_RS00575, polX, MPAL_RS00585, feoB, MPAL_RS00595, dphB, MPAL_RS14030, MPAL_RS00620, MPAL_RS00625, MPAL_RS00630 -> Mixed, incl. Polyprenol metabolic process, and Helix-hairpin-helix DNA-binding motif, class 1
MPAL_RS00585, feoB, MPAL_RS00595, dphB, MPAL_RS14030 -> Mixed, incl. Nucleoside recognition, and Peptidyl-diphthamide metabolic process
MPAL_RS00665, MPAL_RS00670, MPAL_RS00675, MPAL_RS00685, MPAL_RS00690, MPAL_RS00695 -> Mixed, incl. Right handed beta helix domain, and Telomere recombination
MPAL_RS05410, MPAL_RS05415, MPAL_RS05420, MPAL_RS05430, MPAL_RS05435 -> Mixed, incl. Peptidyl-diphthamide metabolic process, and Riboflavin metabolism
MPAL_RS13985, nrdD, MPAL_RS00145, MPAL_RS00780, MPAL_RS01255, MPAL_RS01260, MPAL_RS01265, MPAL_RS01270, MPAL_RS01275, MPAL_RS01280, MPAL_RS01285, mmp3, atwA, MPAL_RS01300, MPAL_RS03280, MPAL_RS03930, MPAL_RS03935, MPAL_RS05365, MPAL_RS06055, MPAL_RS06060, MPAL_RS06070, fdhD, mtxX, MPAL_RS08710, MPAL_RS09365, mmp10, MPAL_RS10065, MPAL_RS10435, mcrB, mcrD, mcrC, mcrG, mcrA, mtrE, mtrD, mtrC, mtrB, mtrA, MPAL_RS11555, mtrA-2, mtrH, MPAL_RS14825, MPAL_RS13680 -> Mixed, incl. Methanogenesis, and Organic phosphonate metabolic process
MPAL_RS01255, MPAL_RS01260, MPAL_RS01265, MPAL_RS01270, MPAL_RS01275, MPAL_RS01280, MPAL_RS01285, mmp3, atwA, MPAL_RS01300, MPAL_RS03280, MPAL_RS03930, MPAL_RS03935, MPAL_RS05365, mtxX, MPAL_RS08710, MPAL_RS09365, mmp10, MPAL_RS10065, mcrB, mcrD, mcrC, mcrG, mcrA, mtrE, mtrD, mtrC, mtrB, mtrA, MPAL_RS11555, mtrA-2, mtrH, MPAL_RS14825, MPAL_RS13680 -> Mixed, incl. Methanogenesis, and Organic phosphonate metabolic process
atwA, MPAL_RS03930, MPAL_RS03935, mcrB, mcrD, mcrC, mcrG, mcrA, mtrE, mtrD, mtrC, mtrB, mtrA, MPAL_RS11555, mtrA-2, mtrH, MPAL_RS14825 -> S-methyltransferase activity, and Alkylthioltransferase activity
mcrB, mcrD, mcrC, mcrG, mcrA -> Alkylthioltransferase activity
mtrE, mtrD, mtrC, mtrA, mtrA-2, mtrH -> Tetrahydromethanopterin S-methyltransferase activity
MPAL_RS01255, MPAL_RS01260, MPAL_RS01265, MPAL_RS01270, MPAL_RS01275, MPAL_RS01280, MPAL_RS01285, mmp3, MPAL_RS01300, MPAL_RS03280, mtxX, MPAL_RS08710, MPAL_RS13680 -> Mostly uncharacterized, incl. Protein autophosphorylation, and Methyl-coenzyme M reductase, protein C-like
MPAL_RS01265, MPAL_RS01270, MPAL_RS01280, MPAL_RS01285, mmp3 -> Mixed, incl. Methyl-coenzyme M reductase, protein C-like, and Isomerase activity
MPAL_RS00780, MPAL_RS06055, MPAL_RS06060, MPAL_RS06070, fdhD, MPAL_RS10435 -> Mixed, incl. YcaO-like domain, and FdhD/NarQ family
frhA, frhD, frhG, frhB, MPAL_RS00990, fdhF, MPAL_RS01030, MPAL_RS01035, MPAL_RS01040, MPAL_RS01045, mer, mtd, MPAL_RS02905, MPAL_RS02920, MPAL_RS02925, MPAL_RS08030, MPAL_RS09100, mch, mfnB, MPAL_RS10295, MPAL_RS11165, MPAL_RS11170, MPAL_RS11175, MPAL_RS11180, MPAL_RS11185, MPAL_RS11190, MPAL_RS11195, hdrB, hdrC, MPAL_RS11210, MPAL_RS11215, ftr, MPAL_RS12670, MPAL_RS12965, MPAL_RS13525, MPAL_RS13550 -> Methane metabolism
frhA, frhD, frhG, frhB, MPAL_RS00990, fdhF, MPAL_RS01030, MPAL_RS01035, MPAL_RS01040, MPAL_RS01045, mer, mtd, MPAL_RS02905, MPAL_RS11165, MPAL_RS11170, MPAL_RS11175, MPAL_RS11180, MPAL_RS11185, MPAL_RS11190, MPAL_RS11195, hdrB, hdrC, MPAL_RS11210, MPAL_RS11215, ftr, MPAL_RS12670, MPAL_RS13525 -> Methanogenesis, and Chlorophyll metabolic process
MPAL_RS00990, fdhF, MPAL_RS01030, MPAL_RS01035, MPAL_RS01040, MPAL_RS01045, MPAL_RS02905, MPAL_RS11165, MPAL_RS11170, MPAL_RS11175, MPAL_RS11180, MPAL_RS11185, MPAL_RS11190, MPAL_RS11195, hdrB, hdrC, MPAL_RS11210, MPAL_RS11215, ftr, MPAL_RS12670 -> Methanogenesis, and Formate dehydrogenase H, N-terminal
MPAL_RS01030, MPAL_RS01035, MPAL_RS01040, MPAL_RS01045, MPAL_RS11185, MPAL_RS11210, MPAL_RS11215, ftr -> Mixed, incl. Formylmethanofuran dehydrogenase, subunit D, and Formylmethanofuran dehydrogenase activity
MPAL_RS11190, MPAL_RS11195, hdrB, hdrC, MPAL_RS12670 -> H(2):CoB-CoM heterodisulfide,ferredoxin reductase subunit A-like, and CoB--CoM heterodisulfide reductase activity
rpl11, rpl12, rps17, rpl24e, MPAL_RS12615 -> Mixed, incl. TRASH domain, and Ribosomal protein L23/L15e core domain superfamily
frhA, frhD, frhG, frhB, MPAL_RS13525 -> Coenzyme F420 hydrogenase activity, and Enzyme activator activity
MPAL_RS02920, MPAL_RS02925, mfnB, MPAL_RS10295, MPAL_RS12965 -> Mixed, incl. ATP-grasp fold, PylC-type, and Methanofuran metabolic process
mreA, MPAL_RS02945, MPAL_RS05740, MPAL_RS05745, MPAL_RS05805, MPAL_RS10685, mmp11, MPAL_RS10695, MPAL_RS10700, MPAL_RS10705, leuC-2, MPAL_RS10715, MPAL_RS10720, MPAL_RS10725 -> Mixed, incl. Lysine biosynthesis, and HydE/PylB-like
mmp11, MPAL_RS10695, MPAL_RS10705, leuC-2, MPAL_RS10715, MPAL_RS10720, MPAL_RS10725 -> Mixed, incl. Coenzyme B metabolic process, and Leucine metabolic process
mreA, MPAL_RS02945, MPAL_RS05740, MPAL_RS05745, MPAL_RS05805 -> Mixed, incl. HydE/PylB-like, and GlcNAc-PI de-N-acetylase
MPAL_RS10020, MPAL_RS10030, MPAL_RS10035, MPAL_RS10040, MPAL_RS10080 -> Mixed, incl. HDIG domain, and ATP-grasp fold, PylC-type
fusA, rps28e, rpl18a, rps11, rpl37ae -> Large ribosomal subunit rRNA binding, and EF-G domain III/V-like
MPAL_RS01000, MPAL_RS17690, Mpal_0422, MPAL_RS16785, MPAL_RS02150, MPAL_RS02155, MPAL_RS02160, acsB, MPAL_RS04080, acsC, MPAL_RS04090, MPAL_RS04095, MPAL_RS04100, MPAL_RS04270, cooS, MPAL_RS04295, MPAL_RS06545, MPAL_RS06550, MPAL_RS06555, MPAL_RS14385, MPAL_RS07865, MPAL_RS07870, MPAL_RS07875, MPAL_RS07880, MPAL_RS17215 -> Mixed, incl. Methanogenesis, from acetate, and Formylmethanofuran dehydrogenase, subunit E domain
